Fatty acid metabolism in Monodelphis domestica

Class: Lipid metabolism. Proteins placed by automatic annotation (unreviewed entries).

Member: unspecific monooxygenase (EC 1.14.14.1). Genes: LOC100015828 (F6W669)
  an organic molecule + reduced [NADPH--hemoprotein reductase] + O2 = an alcohol + oxidized [NADPH--hemoprotein reductase] + H2O + H(+) [RHEA:17149]
  (5Z,8Z,11Z,14Z,17Z)-eicosapentaenoate + reduced [NADPH--hemoprotein reductase] + O2 = 19-hydroxy-(5Z,8Z,11Z,14Z,17Z)-eicosapentaenoate + oxidized [NADPH--hemoprotein reductase] + H2O + H(+) [RHEA:39787]
  (5Z,8Z,11Z)-eicosatrienoate + reduced [NADPH--hemoprotein reductase] + O2 = 19-hydroxy-(5Z,8Z,11Z)-eicosatrienoate + oxidized [NADPH--hemoprotein reductase] + H2O + H(+) [RHEA:50076]
  dodecanoate + reduced [NADPH--hemoprotein reductase] + O2 = 11-hydroxydodecanoate + oxidized [NADPH--hemoprotein reductase] + H2O + H(+) [RHEA:39751]
  (4Z,7Z,10Z,13Z,16Z,19Z)-docosahexaenoate + reduced [NADPH--hemoprotein reductase] + O2 = 21-hydroxy-(4Z,7Z,10Z,13Z,16Z,19Z)-docosahexaenoate + oxidized [NADPH--hemoprotein reductase] + H2O + H(+) [RHEA:50088]
  tetradecanoate + reduced [NADPH--hemoprotein reductase] + O2 = 13-hydroxytetradecanoate + oxidized [NADPH--hemoprotein reductase] + H2O + H(+) [RHEA:50096]
Member. Genes: ACOT12 (A0A5F8HAQ5)
  butanoyl-CoA + H2O = butanoate + CoA + H(+) [RHEA:40111]
Member: acetyl-CoA hydrolase (EC 3.1.2.1). Genes: ACOT12 (F7CJI3)
  butanoyl-CoA + H2O = butanoate + CoA + H(+) [RHEA:40111]
  hexanoyl-CoA + H2O = hexanoate + CoA + H(+) [RHEA:40115]
  acetyl-CoA + H2O = acetate + CoA + H(+) [RHEA:20289]
Other members. Genes: ENSMODG00000016312.4 (F7A615)
